Solute transport > channels > chloride anion channel (VCCN)
Durio zibethinus, MapMan bin assignment (PLAZA 5.0)

Identifier: 24.3.8
Parent bin: Solute transport > channels

Genes assigned to this bin (2):
- Duzib138G1448
- Duzib133G0298
